Brassinosteroid signaling

Organism: Cynara cardunculus var. scolymus
Source: Plant Reactome R-CCD-5632095; GO: brassinosteroid mediated signaling pathway (GO:0009742)

Inferred computationally, by protein orthology, from the curated rice pathway; names of forms and residue numbers follow that pathway's proteins.

Part of: Hormone signaling, transport, and metabolism; Regulation of seed size

Steps, following the curated links (steps without a link are placed after those that make their inputs):

1. OsBSU is phosphorylated
Reaction: OsBSU -> Homologues of Phospho OsBSU
Location: cytosol
Catalysed by: Homologues of Phospho BSK1 [plasma membrane], protein serine/threonine kinase activity (EC 2.7.11.-)
Where:
  OsBSU = any of Homologues of OsBSU (LOC_Os05g05240), Homologues of OsBSU (LOC_Os12g42310)
  Homologues of OsBSU (LOC_Os05g05240) = any of Ccrd_017732, Ccrd_009124, Ccrd_003504
  Homologues of OsBSU (LOC_Os12g42310) = any of Ccrd_024922, Ccrd_006566
  Homologues of Phospho OsBSU = any of phospho-Ccrd_024922, phospho-Ccrd_006566
  phospho-Ccrd_024922: with O-phospho-L-serine
  phospho-Ccrd_006566: with O-phospho-L-serine
  Homologues of Phospho BSK1 = any of phospho-Ccrd_000778, phospho-Ccrd_008750
  phospho-Ccrd_000778: with O-phospho-L-serine
  phospho-Ccrd_008750: with O-phospho-L-serine

2. phosphorylated BSU transported to nucleus
Reaction: Homologues of Phospho OsBSU [cytosol] -> Homologues of Phospho OsBSU [nucleoplasm]

3. Phospho GSK is dephosphorylated
Reaction: phosphorylated Homologues of GSK1 (LOC_Os01g10840) -> Homologues of GSK1 (LOC_Os01g10840)
Location: nucleoplasm
Catalysed by: Homologues of Phospho OsBSU, phosphatase activity (EC 3.1.3)
Where:
  Homologues of GSK1 (LOC_Os01g10840) = any of Ccrd_024578, Ccrd_008546

4. Phospho BZR/BES is dephosphorylated
Reaction: phosphoprylated BZR/BES -> BZR/BES
Location: nucleoplasm
Catalysed by: PP2A, phosphoprotein phosphatase activity (EC 3.1.3.55)
Where:
  phosphoprylated BZR/BES = any of Homologues of Phospho BES, Homologues of Phospho BZR1
  Homologues of Phospho BES = any of phospho-Ccrd_008672, phospho-Ccrd_026130, phospho-Ccrd_018892, phospho-Ccrd_023396, phospho-Ccrd_015078, phospho-Ccrd_012750
  phospho-Ccrd_008672: with O-phospho-L-serine
  phospho-Ccrd_026130: with O-phospho-L-serine
  phospho-Ccrd_018892: with O-phospho-L-serine
  phospho-Ccrd_023396: with O-phospho-L-serine
  phospho-Ccrd_015078: with O-phospho-L-serine
  phospho-Ccrd_012750: with O-phospho-L-serine
  Homologues of Phospho BZR1 = any of phospho-Ccrd_011067, phospho-Ccrd_019572
  phospho-Ccrd_011067: with O-phospho-L-serine
  phospho-Ccrd_019572: with O-phospho-L-serine
  BZR/BES = any of Homologues of BES like (LOC_Os07g39220), Homologues of BZR1 (LOC_Os01g10610)
  Homologues of BES like (LOC_Os07g39220) = any of Ccrd_008672, Ccrd_026130, Ccrd_018892, Ccrd_023396, Ccrd_015078, Ccrd_012750
  Homologues of BZR1 (LOC_Os01g10610) = any of Ccrd_011067, Ccrd_019572
  PP2A = any of Ccrd_014153, Homologues of PP2A-like (LOC_Os02g13110), Homologues of PP2A-like (LOC_Os03g62730), Homologues of PP2A-like (LOC_Os09g11230), Homologues of PP2A-like (LOC_Os10g33680), Homologues of PP2A1 (LOC_Os06g36770), Homologues of PP2A2 (LOC_Os03g59060)
  Homologues of PP2A-like (LOC_Os02g13110) = any of Ccrd_023824, Ccrd_005001, Ccrd_015756
  Homologues of PP2A-like (LOC_Os03g62730) = any of Ccrd_019268, Ccrd_015945
  Homologues of PP2A-like (LOC_Os09g11230) = any of Ccrd_022604, Ccrd_019409
  Homologues of PP2A-like (LOC_Os10g33680) = any of Ccrd_014259, Ccrd_012048, Ccrd_016539
  Homologues of PP2A1 (LOC_Os06g36770) = any of Ccrd_000117, Ccrd_022885, Ccrd_016071, Ccrd_001829
  Homologues of PP2A2 (LOC_Os03g59060) = any of Ccrd_013338, Ccrd_021130, Ccrd_021498, Ccrd_000760, Ccrd_007122
Leads to: step 5

5. Transcription of LIC
Outputs: Ccrd_025482
Location: nucleoplasm
Inhibitors (-): BZR/BES

6. Transcription of BZR
Outputs: BZR/BES
Location: nucleoplasm
Inhibitors (-): Ccrd_025482

7. BZR recruits TPR
Reaction: BZR/BES + TPL/TPR -> BZR/TPR
Location: nucleoplasm
Where:
  TPL/TPR = any of Ccrd_020137, Ccrd_006355, Homologues of TPR3 (LOC_Os03g14980)
  Homologues of TPR3 (LOC_Os03g14980) = any of Ccrd_015604, Ccrd_022692
  BZR/TPR = complex of BZR/BES, TPL/TPR

8. BIM1 like interacts with BZR
Reaction: Ccrd_015185 + BZR/BES -> BZR/BIM1
Location: nucleoplasm
Where:
  BZR/BIM1 = complex of Ccrd_015185, BZR/BES

9. 14-3-3 retains Phospho BZR/BES in cytosol
Reaction: 14-3-3 + phosphoprylated BZR/BES -> 14-3-3/Phosphorylated BZR complex
Location: cytosol
Inhibitors (-): 14-3-3/Phospho BKI1 complex
Where:
  14-3-3 = any of Ccrd_005632, Homologues of 14-3-3 (LOC_Os08g37490)
  Homologues of 14-3-3 (LOC_Os08g37490) = any of Ccrd_014836, Ccrd_024457
  14-3-3/Phosphorylated BZR complex = complex of 14-3-3, phosphoprylated BZR/BES
  14-3-3/Phospho BKI1 complex = complex of 14-3-3, Ghost homologue of Phospho BKI1

10. BZR/BES is phosphorylated
Reaction: BZR/BES -> phosphoprylated BZR/BES
Location: nucleoplasm
Catalysed by: Homologues of GSK1 (LOC_Os01g10840), protein serine/threonine kinase activity (EC 2.7.11.-)
Activators (+): 14-3-3/Phosphorylated BZR complex [cytosol]

11. Phosphorylated BZR/BES transportd to the cytosol
Reaction: phosphoprylated BZR/BES [nucleoplasm] -> phosphoprylated BZR/BES [cytosol]

12. Transcription of DLT
Outputs: Ccrd_007926
Location: nucleoplasm

Members (47): Ccrd_000117, Ccrd_000760, Ccrd_000778, Ccrd_001829, Ccrd_003504, Ccrd_005001, Ccrd_005632, Ccrd_006355, Ccrd_006566, Ccrd_007122, Ccrd_007926, Ccrd_008546, Ccrd_008672, Ccrd_008750, Ccrd_009124, Ccrd_011067, Ccrd_012048, Ccrd_012750, Ccrd_013338, Ccrd_014153, Ccrd_014259, Ccrd_014836, Ccrd_015078, Ccrd_015185, Ccrd_015604, Ccrd_015756, Ccrd_015945, Ccrd_016071, Ccrd_016539, Ccrd_017732, Ccrd_018892, Ccrd_019268, Ccrd_019409, Ccrd_019572, Ccrd_020137, Ccrd_021130, Ccrd_021498, Ccrd_022604, Ccrd_022692, Ccrd_022885, Ccrd_023396, Ccrd_023824, Ccrd_024457, Ccrd_024578, Ccrd_024922, Ccrd_025482, Ccrd_026130